Glycolysis / Gluconeogenesis in Peptoanaerobacter stomatis CM2
Subsystem of EMBL GEMs Peptoanaerobacter stomatis CM2, a genome-scale metabolic model of Peptoanaerobacter stomatis CM2. It holds 18 reactions and 22 genes.
The model file names no subsystems; reactions are grouped by the subsystem or pathway that their identifiers have in BiGG, VMH, KEGG or MetaCyc, so a group may be only a fragment of its pathway.

reaction | equation | compartment | EC | gene rule | PMID
Enolase | D-Glycerate 2-phosphate ⇌ H2O + Phosphoenolpyruvate | cytosol | 4.2.1.11 | WP_009524957.1 | -
Pyruvate kinase | ADP + H+ + Phosphoenolpyruvate → ATP + Pyruvate | cytosol | 2.7.1.40 | WP_009526803.1 | -
L-lactate dehydrogenase | L-Lactate + Nicotinamide adenine dinucleotide ⇌ H+ + Nicotinamide adenine dinucleotide - reduced + Pyruvate | cytosol | 1.1.1.27 | WP_009525865.1 | -
Phosphoglycerate mutase | D-Glycerate 2-phosphate ⇌ 3-Phospho-D-glycerate | cytosol | 5.4.2.12 | WP_009526493.1 or WP_009526820.1 or WP_009527548.1 | -
Phosphoglycerate kinase | 3-Phospho-D-glycerate + ATP ⇌ 3-Phospho-D-glyceroyl phosphate + ADP | cytosol | 2.7.2.3 | WP_009526839.1 | -
Glyceraldehyde-3-phosphate dehydrogenase | Glyceraldehyde 3-phosphate + Nicotinamide adenine dinucleotide + Phosphate ⇌ 3-Phospho-D-glyceroyl phosphate + H+ + Nicotinamide adenine dinucleotide - reduced | cytosol | 1.2.1.59 | WP_009526840.1 | -
Fructose-bisphosphate aldolase | D-Fructose 1,6-bisphosphate ⇌ Dihydroxyacetone phosphate + Glyceraldehyde 3-phosphate | cytosol | 4.1.2.13 | WP_009524612.1 | -
Triose-phosphate isomerase | Dihydroxyacetone phosphate ⇌ Glyceraldehyde 3-phosphate | cytosol | 5.3.1.1 | WP_009526838.1 or WP_009526839.1 | -
Fructose-bisphosphatase | D-Fructose 1,6-bisphosphate + H2O → D-Fructose 6-phosphate + Phosphate | cytosol | 3.1.3.11 | WP_009526806.1 | -
Phosphofructokinase | ATP + D-Fructose 6-phosphate → ADP + D-Fructose 1,6-bisphosphate + H+ | cytosol | 2.7.1.11 | WP_009526804.1 | -
Glucose-6-phosphate isomerase | D-Glucose 6-phosphate ⇌ D-Fructose 6-phosphate | cytosol | 5.3.1.9 | WP_009528108.1 | -
Glucose-6-phosphate phosphatase | D-Glucose 6-phosphate + H2O → D-Glucose + Phosphate | cytosol | 3.1.3.9 | WP_009527658.1 | -
Hexokinase (D-glucose:ATP) | ATP + D-Glucose → ADP + D-Glucose 6-phosphate + H+ | cytosol | 2.7.1.2 | WP_009526556.1 | -
1,4-alpha-glucan branching enzyme (glycogen -> bglycogen) | Glycogen → Branching glycogen | cytosol | 2.4.1.18 | WP_009527491.1 | -
Glycogen phosphorylase | Branching glycogen + Phosphate → D-Glucose 1-phosphate | cytosol | 2.4.1.1 | WP_009527409.1 | -
Glucose-1-phosphate adenylyltransferase | ATP + D-Glucose 1-phosphate + H+ → ADPglucose + Diphosphate | cytosol | 2.7.7.27 | WP_009526766.1 or WP_009527671.1 or WP_009527672.1 | -
Glycogen synthase (ADPGlc) | ADPglucose → ADP + Glycogen + H+ | cytosol | 2.4.1.21 | WP_009527670.1 | -
Glycogen phosphorylase | Glycogen + Phosphate → D-Glucose 1-phosphate | cytosol | - | WP_009527113.1 or WP_009527409.1 or WP_009527491.1 | -

Genes: WP_009524957.1, WP_009524612.1, WP_009526806.1, WP_009527658.1, WP_009526840.1, WP_009527491.1, WP_009527113.1, WP_009527409.1, WP_009527670.1, WP_009526766.1, WP_009527671.1, WP_009527672.1, WP_009526556.1, WP_009525865.1, WP_009526804.1, WP_009528108.1, WP_009526839.1, WP_009526493.1, WP_009526820.1, WP_009527548.1, WP_009526803.1, WP_009526838.1